Oxidative phosphorylation - Neorickettsia risticii
KEGG pathway nri00190
Organism: Neorickettsia risticii (Prokaryotes > Bacteria > Alphaproteobacteria > Neorickettsia)
Genes are placed on KEGG's reference pathway by orthology. The organism may not use every step.
Class: Metabolism > Energy metabolism

[Reactions]
Succinate + Quinone => Fumarate + Hydroquinone. Quinone + Succinate <=> Hydroquinone + Fumarate (R02164, EC 1.3.5.1). Catalysed by succinate dehydrogenase flavoprotein subunit: NRI_0359, NRI_0360; succinate dehydrogenase iron-sulfur subunit: NRI_0511; succinate dehydrogenase cytochrome b subunit: sdhC (NRI_0045).
Ubiquinone + NADH + H+ => Ubiquinol + NAD+. Ubiquinone + NADH + H+ + 4 H+ <=> Ubiquinol + NAD+ + 4 H+ (R11945, EC 7.1.1.2). Catalysed by NADH-quinone oxidoreductase subunit A: NRI_0406; NADH-quinone oxidoreductase subunit B: NRI_0407; NADH-quinone oxidoreductase subunit C: NRI_0408; NADH-quinone oxidoreductase subunit D: nuoD (NRI_0539); NADH-quinone oxidoreductase subunit E: NRI_0607; NADH-quinone oxidoreductase subunit F: nuoF (NRI_0692); NADH-quinone oxidoreductase subunit G: nuoG (NRI_0051); NADH-quinone oxidoreductase subunit H: nuoH (NRI_0052); NADH-quinone oxidoreductase subunit I: NRI_0787; NADH-quinone oxidoreductase subunit J: NRI_0010; NADH-quinone oxidoreductase subunit K: NRI_0011; NADH-quinone oxidoreductase subunit L: NRI_0013; NADH-quinone oxidoreductase subunit M: NRI_0668; NADH-quinone oxidoreductase subunit N: NRI_0669.

[Other genes on the map]
petA (NRI_0595): ubiquinol-Cytochrome c reductase, iron-sulfur subunit [K00411; EC 7.1.1.8]
NRI_0596: cytochrome B [K00412]
petC (NRI_0597): ubiquinol-Cytochrome c reductase, cytochrome c1 [K00413]
cyoE (NRI_0594): protoheme IX farnesyltransferase [K02257; EC 2.5.1.141]
NRI_0652: cytochrome c oxidase subunit III [K02276; EC 7.1.1.9]
ctaD (NRI_0593): cytochrome c oxidase, subunit I [K02274; EC 7.1.1.9]
coxB (NRI_0592): cytochrome c oxidase, subunit II [K02275; EC 7.1.1.9]
NRI_0249: cytochrome c oxidase assembly protein CtaG [K02258]
coxW (NRI_0824): cytochrome c oxidase assembly protein [K02259; EC 1.17.99.9]
cycM (NRI_0448): cytochrome c family protein [K08738]
atpA (NRI_0132): ATP synthase F1, alpha subunit [K02111; EC 7.1.2.2, 7.2.2.1]
atpD (NRI_0735): ATP synthase F1, beta subunit [K02112; EC 7.1.2.2, 7.2.2.1]
atpG (NRI_0563): ATP synthase F1, gamma subunit [K02115]
atpH (NRI_0133): ATP synthase F1, delta subunit [K02113]
NRI_0734: ATP synthase, Delta/Epsilon chain, beta-sandwich domain protein [K02114]
atpB (NRI_0377): ATP synthase F0, A subunit [K02108]
NRI_0379: ATP synthase F0, B' chain [K02109]
NRI_0378: conserved domain protein [K02110]
ppa (NRI_0708): inorganic diphosphatase [K01507; EC 3.6.1.1]

[Modules complete in this genome]
NADH:quinone oxidoreductase, prokaryotes (M00144)
Cytochrome bc1 complex respiratory unit (M00151)
Cytochrome c oxidase, prokaryotes (M00155)
F-type ATPase, prokaryotes and chloroplasts (M00157)
